A KEGG organism pathway
Organism: Caldisphaera lagunensis (Prokaryotes > Archaea > Thermoproteota > Caldisphaera)
Genes are placed on KEGG's reference pathway by orthology. The organism may not use every step.

[Reactions]
  Glycerone phosphate => sn-Glycerol 1-phosphate. sn-Glycerol 1-phosphate + NAD+ <=> Glycerone phosphate + NADH + H+ (R05679, EC 1.1.1.261). Catalysed by glycerol-1-phosphate dehydrogenase [NAD(P)+]: Calag_1344.
  sn-Glycerol 1-phosphate => 3-(O-Geranylgeranyl)-sn-glycerol 1-phosphate. Geranylgeranyl diphosphate + sn-Glycerol 1-phosphate <=> Diphosphate + 3-(O-Geranylgeranyl)-sn-glycerol 1-phosphate (R04158, EC 2.5.1.41). Catalysed by phosphoglycerol geranylgeranyltransferase: Calag_0530.
  3-(O-Geranylgeranyl)-sn-glycerol 1-phosphate => 2,3-Bis-(O-geranylgeranyl)-sn-glycerol 1-phosphate. Geranylgeranyl diphosphate + 3-(O-Geranylgeranyl)-sn-glycerol 1-phosphate <=> Diphosphate + 2,3-Bis-(O-geranylgeranyl)-sn-glycerol 1-phosphate (R04520, EC 2.5.1.42). Catalysed by geranylgeranylglycerol-phosphate geranylgeranyltransferase: Calag_0209.
  2,3-Bis-(O-geranylgeranyl)-sn-glycerol 1-phosphate => CDP-2,3-bis-(O-geranylgeranyl)-sn-glycerol. CTP + 2,3-Bis-(O-geranylgeranyl)-sn-glycerol 1-phosphate <=> Diphosphate + CDP-2,3-bis-(O-geranylgeranyl)-sn-glycerol (R08966, EC 2.7.7.67). Catalysed by CDP-2,3-bis-(O-geranylgeranyl)-sn-glycerol synthase: Calag_1169.
  Glycerone phosphate => sn-Glycerol 1-phosphate. sn-Glycerol 1-phosphate + NADP+ <=> Glycerone phosphate + NADPH + H+ (R05680, EC 1.1.1.261). Catalysed by glycerol-1-phosphate dehydrogenase [NAD(P)+]: Calag_1344.
  sn-Glycerol 3-phosphate <=> Glycerone phosphate. sn-Glycerol 3-phosphate + FAD <=> Glycerone phosphate + FADH2 (R00848, EC 1.1.5.3). Catalysed by glycerol-3-phosphate dehydrogenase: Calag_0193.

This pathway is Glycerophospholipid metabolism - Caldisphaera lagunensis.
KEGG pathway clg00564
Class: Metabolism > Lipid metabolism
